Pathway: Carotenoid biosynthesis - Sinorhizobium meliloti GR4
KEGG pathway smeg00906
Organism: Sinorhizobium meliloti GR4 (Prokaryotes > Bacteria > Alphaproteobacteria > Sinorhizobium)
Derived from the reference map by orthology, which does not show that the pathway is active here.
Class: Metabolism > Metabolism of terpenoids and polyketides

Reactions
- Geranylgeranyl diphosphate => Prephytoene diphosphate. 2 Geranylgeranyl diphosphate <=> Diphosphate + Prephytoene diphosphate (R02065, EC 2.5.1.32). Catalysed by 15-cis-phytoene synthase: C770_GR4Chr1560.
- Prephytoene diphosphate => 15-cis-Phytoene. Prephytoene diphosphate <=> Diphosphate + 15-cis-Phytoene (R04218, EC 2.5.1.32). Catalysed by 15-cis-phytoene synthase: C770_GR4Chr1560.
- Prephytoene diphosphate => 15-cis-Phytoene. Prephytoene diphosphate <=> all-trans-Phytoene + Diphosphate (R07270, EC 2.5.1.32). Catalysed by 15-cis-phytoene synthase: C770_GR4Chr1560.

Compounds on the reference map, across all species
Geranylgeranyl diphosphate; trans,trans-Farnesyl diphosphate; beta-Carotene; Prephytoene diphosphate; Presqualene diphosphate; all-trans-Phytoene; all-trans-Phytofluene; 15-cis-Phytoene; all-trans-zeta-Carotene; all-trans-Neurosporene; Lycopene; alpha-Carotene; beta-Zeacarotene; gamma-Carotene; Abscisate; Zeaxanthin; Antheraxanthin; Astaxanthin; Canthaxanthin; Capsanthin; Capsorubin; delta-Carotene; Zeinoxanthin; beta-Cryptoxanthin; Echinenone; Lutein; Neoxanthin; Neurosporaxanthin; Torulene; Violaxanthin; Strigol; Phaseic acid; 9'-cis-Neoxanthin; 9-cis-Violaxanthin; Xanthoxin; Xanthoxic acid; Abscisic aldehyde; Abscisic alcohol; 8'-Hydroxyabscisate; 9,9'-dicis-zeta-Carotene; 7,9,7',9'-tetracis-Lycopene; 1'-Hydroxy-gamma-carotene; 1'-Hydroxytorulene; 1'-Hydroxy-gamma-carotene glucoside; 1'-Hydroxy-gamma-carotene glucoside ester; 3,4-Dehydrolycopene; 3,4-Dehydrorhodopin; Anhydrorhodovibrin; Rhodovibrin; Hydroxyspirilloxanthin; Spirilloxanthin; 2-Ketospirilloxanthin; 2,2'-Diketospirilloxanthin; 3,4-Dihydroanhydrorhodovibrin; 3',4'-Dihydrorhodovibrin; 3,4,3',4'-Tetrahydrospirilloxanthin; Chloroxanthin; 3,4-Dihydrospheroidene; Demethylspheroidene; Spheroidene; Hydroxyspheroidene; Spheroidenone; Hydroxyspheroidenone; Chlorobactene; Hydroxychlorobactene; Hydroxychlorobactene glucoside; Hydroxychlorobactene glucoside ester; (2'S)-Deoxymyxol 2'-(2,4-di-O-methyl-alpha-L-fucoside); (3R,2'S)-Myxol 2'-(2,4-di-O-methyl-alpha-L-fucoside); (2'S)-Deoxymyxol 2'-alpha-L-fucoside; (3R,2'S)-Myxol 2'-alpha-L-fucoside; (3S,2'S)-4-Ketomyxol 2'-alpha-L-fucoside; Isorenieratene; 3'-Hydroxyechinenone; 3-Hydroxyechinenone; Phoenicoxanthin; Adonixanthin; Zeaxanthin diglucoside; Abscisic acid glucose ester; Dihydrophaseic acid; alpha-Cryptoxanthin; Thermocryptoxanthin; Thermozeaxanthin; Thermobiszeaxanthin; 4,4'-Diapophytoene; 4,4'-Diaponeurosporene; 4,4'-Diaponeurosporenic acid; Glucosyl-4,4'-diaponeurosporenoate; Staphyloxanthin; Rhodopinal; Rhodopinal glucoside; (2S,2'S)-Oscillol; (2S,2'S)-Oscillol 2,2'-di(alpha-L-fucoside); epsilon-Carotene; R.g.-Keto I; R.g.-Keto III; Thiothece-474; Okenone; Caloxanthin; Nostoxanthin; 7,8-Dihydro-beta-carotene; beta-Isorenieratene; Astaxanthin diester; Strigolactone ABC-rings; 5-Deoxystrigol; 7,9,9'-tricis-Neurosporene; 9,15,9'-tricis-zeta-Carotene; 15,9'-dicis-Phytofluene; 1-Hydroxy-1,2-dihydrolycopene; 4,4'-Diapolycopene; 4,4'-Diapolycopenedial; 4,4'-Diaponeurosporen-4-al; 4'-Apo-beta,psi-caroten-4'-al; 9-cis-beta-Carotene; 9-cis-10'-Apo-beta-carotenal; Carlactone; 4,4'-Diapolycopene-4,4'-dioate; Dihydroisopentenyldehydrorhodopin; Isopentenyldehydrorhodopin; Dihydrobisanhydrobacterioruberin; 1'-Hydroxy-1',2'-dihydro-beta,psi-caroten-4'-one; Bisanhydrobacterioruberin; Monoanhydrobacterioruberin; Bacterioruberin; Sorgomol; (11R)-Carlactonoic acid; (11R)-Methyl carlactonoate; (11R)-Hydroxymethyl carlactonoate

Related pathways
- Terpenoid backbone biosynthesis
